Lipoic acid metabolism - Staphylococcus massiliensis WGS1515
KEGG pathway smls00785
Organism: Staphylococcus massiliensis WGS1515
Projected from a reference pathway through KEGG orthologs, so not all of it need apply to this organism.
Only part of this genome's gene assignments is listed here.
Class: Metabolism > Metabolism of cofactors and vitamins

[Glycine cleavage system (module M00621, partly present)]
1. Glycine + Lipoylprotein => [Protein]-S8-aminomethyldihydrolipoyllysine + CO2. Reaction R03425.
2. [Protein]-S8-aminomethyldihydrolipoyllysine + Tetrahydrofolate <=> Dihydrolipoylprotein + 5,10-Methylenetetrahydrofolate + Ammonia (R04125, EC 2.1.2.10). Catalysed by glycine cleavage system T protein (aminomethyltransferase): gcvT (ACF3N8_07895).
3. Dihydrolipoylprotein <=> Lipoylprotein. Dihydrolipoylprotein + NAD+ <=> Lipoylprotein + NADH + H+ (R03815, EC 1.8.1.4). Catalysed by dihydrolipoyl dehydrogenase: lpdA (ACF3N8_02425), lpdA (ACF3N8_10355).
4. From the substrate of step 2: Glycine + Tetrahydrofolate => Ammonia + 5,10-Methylenetetrahydrofolate. Glycine + Tetrahydrofolate + NAD+ <=> 5,10-Methylenetetrahydrofolate + Ammonia + CO2 + NADH + H+ (R01221, EC 1.4.1.27). Catalysed by dihydrolipoyl dehydrogenase: lpdA; glycine cleavage system T protein (aminomethyltransferase): gcvT.

[Further reactions]
* [Dihydrolipoyllysine-residue acetyltransferase] S-acetyldihydrolipoyllysine => Acetyl-CoA + Enzyme N6-(dihydrolipoyl)lysine. Acetyl-CoA + Enzyme N6-(dihydrolipoyl)lysine <=> CoA + [Dihydrolipoyllysine-residue acetyltransferase] S-acetyldihydrolipoyllysine (R02569, EC 2.3.1.12). Catalysed by pyruvate dehydrogenase E2 component (dihydrolipoyllysine-residue acetyltransferase): ACF3N8_10360.
* Enzyme N6-(dihydrolipoyl)lysine <=> Enzyme N6-(lipoyl)lysine. Enzyme N6-(dihydrolipoyl)lysine + NAD+ <=> Enzyme N6-(lipoyl)lysine + NADH + H+ (R07618, EC 1.8.1.4). Catalysed by dihydrolipoyl dehydrogenase: lpdA.
